One subsystem of EMBL GEMs Asticcacaulis taihuensis CGMCC 1 3431, a genome-scale metabolic model of Asticcacaulis taihuensis CGMCC 1 3431: 56 reactions and 22 genes.
The model file names no subsystems; reactions are grouped by the subsystem or pathway that their identifiers have in BiGG, VMH, KEGG or MetaCyc, so a group may be only a fragment of its pathway.

1. Acyl-CoA dehydrogenase (butanoyl-CoA), EC 1.3.99.3
   Butanoyl-CoA + FAD <=> Crotonoyl-CoA + FADH2  (cytosol)
   Genes: WP_090643832.1 or WP_090644547.1

2. 3-hydroxyacyl-CoA dehydratase (3-hydroxybutanoyl-CoA), EC 4.2.1.55
   (S)-3-Hydroxybutanoyl-CoA <=> Crotonoyl-CoA + H2O  (cytosol)
   Genes: WP_090647842.1

3. Acyl-CoA dehydrogenase (hexanoyl-CoA), EC 1.3.99.3
   FAD + Hexanoyl-CoA (n-C6:0CoA) <=> FADH2 + Trans-Hex-2-enoyl-CoA  (cytosol)
   Genes: WP_090643832.1 or WP_090644547.1

4. 3-hydroxyacyl-CoA dehydratase (3-hydroxyhexanoyl-CoA), EC 4.2.1.74
   (S)-3-Hydroxyhexanoyl-CoA <=> H2O + Trans-Hex-2-enoyl-CoA  (cytosol)
   Genes: WP_090647842.1

5. Acyl-CoA dehydrogenase (octanoyl-CoA), EC 1.3.99.3
   FAD + Octanoyl-CoA (n-C8:0CoA) <=> FADH2 + Trans-Oct-2-enoyl-CoA  (cytosol)
   Genes: WP_090643832.1

6. 3-hydroxyacyl-CoA dehydratase (3-hydroxyoctanoyl-CoA), EC 4.2.1.74
   (S)-3-Hydroxyoctanoyl-CoA <=> H2O + Trans-Oct-2-enoyl-CoA  (cytosol)
   Genes: WP_090647842.1

7. Acyl-CoA dehydrogenase (dodecanoyl-CoA), EC 1.3.99.3
   Dodecanoyl-CoA (n-C12:0CoA) + FAD => Trans-Dodec-2-enoyl-CoA + FADH2  (cytosol)
   Genes: WP_090643832.1

8. 3-hydroxyacyl-CoA dehydratase (3-hydroxydodecanoyl-CoA), EC 4.2.1.74
   (S)-3-Hydroxydodecanoyl-CoA <=> Trans-Dodec-2-enoyl-CoA + H2O  (cytosol)
   Genes: WP_090647842.1

9. Acyl-CoA dehydrogenase (tetradecanoyl-CoA), EC 1.3.99.3
   FAD + Tetradecanoyl-CoA (n-C14:0CoA) <=> FADH2 + Trans-Tetradec-2-enoyl-CoA  (cytosol)
   Genes: WP_090643832.1

10. 3-cis-2-trans-enoyl-CoA isomerase, EC 5.3.3.8
   Tetradecenoyl-CoA (n-C14:1CoA) <=> Trans-Tetradec-2-enoyl-CoA  (cytosol)
   Genes: WP_090647842.1 or WP_090647911.1

11. 3-hydroxyacyl-CoA dehydratase (3-hydroxytetradecanoyl-CoA), EC 4.2.1.74
   (S)-3-Hydroxytetradecanoyl-CoA <=> H2O + Trans-Tetradec-2-enoyl-CoA  (cytosol)
   Genes: WP_090647842.1

12. Acyl-CoA dehydrogenase (octadecanoyl-CoA)
   FAD + Stearoyl-CoA (n-C18:0CoA) <=> FADH2 + Trans-Octadec-2-enoyl-CoA  (cytosol)
   Genes: WP_090643832.1

13. 3-cis-2-trans-enoyl-CoA isomerase, EC 5.3.3.8
   Octadecenoyl-CoA (n-C18:1CoA) <=> Trans-Octadec-2-enoyl-CoA  (cytosol)
   Genes: WP_090647842.1 or WP_090647911.1

14. 3-hydroxyacyl-CoA dehydratase (3-hydroxyoctadecanoyl-CoA), EC 4.2.1.134
   (S)-3-Hydroxyoctadecanoyl-CoA <=> H2O + Trans-Octadec-2-enoyl-CoA  (cytosol)
   Genes: WP_090647842.1

15. 3-cis-2-trans-enoyl-CoA isomerase, EC 5.3.3.8
   Hexadecenoyl-CoA (n-C16:1CoA) <=> Trans-Hexadec-2-enoyl-CoA  (cytosol)
   Genes: WP_090647842.1 or WP_090647911.1

16. Acyl-CoA dehydrogenase (hexadecanoyl-CoA), EC 1.3.99.3
   FAD + Palmitoyl-CoA (n-C16:0CoA) <=> FADH2 + Trans-Hexadec-2-enoyl-CoA  (cytosol)
   Genes: WP_090643832.1

17. 3-hydroxyacyl-CoA dehydratase (3-hydroxyhexadecanoyl-CoA), EC 4.2.1.74
   (S)-3-Hydroxyhexadecanoyl-CoA <=> H2O + Trans-Hexadec-2-enoyl-CoA  (cytosol)
   Genes: WP_090647842.1

18. Acetyl-CoA C-acetyltransferase, EC 2.3.1.9
   2 Acetyl-CoA <=> Acetoacetyl-CoA + CoA  (cytosol)
   Genes: WP_090645341.1 or WP_090648510.1

19. 3-hydroxyacyl-CoA dehydrogenase (acetoacetyl-CoA), EC 1.1.1.35
   Acetoacetyl-CoA + H+ + NADH <=> (S)-3-Hydroxybutanoyl-CoA + NAD+  (cytosol)
   Genes: WP_090649408.1

20. 3-hydroxyacyl-CoA dehydrogenase (acetoacetyl-CoA), EC 1.1.1.35
   (S)-3-Hydroxybutanoyl-CoA + NAD+ => Acetoacetyl-CoA + H+ + NADH  (cytosol)
   Genes: WP_090647911.1

21. 3-ketoacyl-CoA thiolase, EC 2.3.1.9
   Acetoacetyl-CoA + CoA => 2 Acetyl-CoA  (cytosol)
   Genes: WP_090645640.1

22. Acetyl-CoA C-acyltransferase (butanoyl-CoA) (r), EC 2.3.1.9
   Acetyl-CoA + Butanoyl-CoA <=> 3-Oxohexanoyl-CoA + CoA  (cytosol)
   Genes: WP_090645341.1 or WP_090648510.1

23. 3-hydroxyacyl-CoA dehydrogenase (3-oxohexanoyl-CoA), EC 1.1.1.35
   3-Oxohexanoyl-CoA + H+ + NADH <=> (S)-3-Hydroxyhexanoyl-CoA + NAD+  (cytosol)
   Genes: WP_090649408.1

24. 3-hydroxyacyl-CoA dehydrogenase (3-oxohexanoyl-CoA), EC 1.1.1.35
   (S)-3-Hydroxyhexanoyl-CoA + NAD+ => 3-Oxohexanoyl-CoA + H+ + NADH  (cytosol)
   Genes: WP_090647911.1

25. Acetyl-CoA C-acyltransferase (hexanoyl-CoA) (r), EC 2.3.1.9
   Acetyl-CoA + Hexanoyl-CoA (n-C6:0CoA) <=> 3-Oxooctanoyl-CoA + CoA  (cytosol)
   Genes: WP_090648510.1

26. 3-hydroxyacyl-CoA dehydrogenase (3-oxooctanoyl-CoA), EC 1.1.1.35
   3-Oxooctanoyl-CoA + H+ + NADH <=> (S)-3-Hydroxyoctanoyl-CoA + NAD+  (cytosol)
   Genes: WP_090649408.1

27. 3-hydroxyacyl-CoA dehydrogenase (3-oxooctanoyl-CoA), EC 1.1.1.35
   (S)-3-Hydroxyoctanoyl-CoA + NAD+ => 3-Oxooctanoyl-CoA + H+ + NADH  (cytosol)
   Genes: WP_090647911.1

28. Acetyl-CoA C-acyltransferase (octanoyl-CoA) (r), EC 2.3.1.9
   Acetyl-CoA + Octanoyl-CoA (n-C8:0CoA) <=> 3-Oxodecanoyl-CoA + CoA  (cytosol)
   Genes: WP_090648510.1

29. 3-hydroxyacyl-CoA dehydrogenase (3-oxodecanoyl-CoA), EC 1.1.1.35
   3-Oxodecanoyl-CoA + H+ + NADH <=> (S)-3-Hydroxydecanoyl-CoA + NAD+  (cytosol)
   Genes: WP_090649408.1

30. 3-hydroxyacyl-CoA dehydratase (3-hydroxydecanoyl-CoA), EC 4.2.1.74
   (S)-3-Hydroxydecanoyl-CoA <=> Trans-Dec-2-enoyl-CoA + H2O  (cytosol)
   Genes: WP_090647842.1

31. Acyl-CoA dehydrogenase (decanoyl-CoA), EC 1.3.99.3
   Decanoyl-CoA (n-C10:0CoA) + FAD <=> Trans-Dec-2-enoyl-CoA + FADH2  (cytosol)
   Genes: WP_090643832.1

32. 3-hydroxyacyl-CoA dehydrogenase (3-oxodecanoyl-CoA), EC 1.1.1.35
   (S)-3-Hydroxydecanoyl-CoA + NAD+ => 3-Oxodecanoyl-CoA + H+ + NADH  (cytosol)
   Genes: WP_090647911.1

33. Acetyl-CoA C-acyltransferase (dodecanoyl-CoA) (r), EC 2.3.1.9
   Acetyl-CoA + Dodecanoyl-CoA (n-C12:0CoA) <=> 3-Oxotetradecanoyl-CoA + CoA  (cytosol)
   Genes: WP_090648510.1

34. 3-hydroxyacyl-CoA dehydrogenase (3-oxotetradecanoyl-CoA), EC 1.1.1.35
   3-Oxotetradecanoyl-CoA + H+ + NADH <=> (S)-3-Hydroxytetradecanoyl-CoA + NAD+  (cytosol)
   Genes: WP_090649408.1

35. 3-hydroxyacyl-CoA dehydrogenase (3-oxotetradecanoyl-CoA), EC 1.1.1.35
   (S)-3-Hydroxytetradecanoyl-CoA + NAD+ => 3-Oxotetradecanoyl-CoA + H+ + NADH  (cytosol)
   Genes: WP_090647911.1

36. Acetyl-CoA C-acyltransferase (tetradecanoyl-CoA) (r), EC 2.3.1.9
   Acetyl-CoA + Tetradecanoyl-CoA (n-C14:0CoA) <=> 3-Oxohexadecanoyl-CoA + CoA  (cytosol)
   Genes: WP_090648510.1

37. 3-hydroxyacyl-CoA dehydrogenase (3-oxohexadecanoyl-CoA), EC 1.1.1.35
   3-Oxohexadecanoyl-CoA + H+ + NADH <=> (S)-3-Hydroxyhexadecanoyl-CoA + NAD+  (cytosol)
   Genes: WP_090649408.1

38. 3-hydroxyacyl-CoA dehydrogenase (3-oxohexadecanoyl-CoA), EC 1.1.1.35
   (S)-3-Hydroxyhexadecanoyl-CoA + NAD+ => 3-Oxohexadecanoyl-CoA + H+ + NADH  (cytosol)
   Genes: WP_090647911.1

39. Acetyl-CoA acyltransferase (hexadecanoyl-CoA), (r)
   3-Oxooctadecanoyl-CoA + CoA <=> Acetyl-CoA + Palmitoyl-CoA (n-C16:0CoA)  (cytosol)
   Genes: WP_090648510.1

40. Acetyl-CoA carboxylase, EC 6.4.1.2
   Acetyl-CoA + ATP + Bicarbonate => ADP + H+ + Malonyl-CoA + Phosphate  (cytosol)
   Genes: WP_090642914.1 and WP_090642917.1 and WP_090644478.1 and WP_090646897.1

41. Malonyl-CoA-ACP transacylase, EC 2.3.1.86
   Acyl carrier protein + Malonyl-CoA <=> CoA + Malonyl-[acyl-carrier protein]  (cytosol)
   Genes: WP_090642831.1 or (WP_090642831.1 and WP_090642836.1)

42. Fatty acid biosynthesis (n-C12:0)
   Acetoacetyl-ACP + 14 H+ + 4 Malonyl-[acyl-carrier protein] + 10 NADPH => 4 Acyl carrier protein + 4 CO2 + Dodecanoyl-ACP (n-C12:0ACP) + 5 H2O + 10 NADP+  (cytosol)
   Genes: (WP_090642834.1 and WP_090642839.1 and WP_090650775.1 and WP_090650780.1) or (WP_090642834.1 and WP_090650775.1 and WP_090650776.1 and WP_090650780.1)

43. Acetyl-CoA ACP transacylase, EC 2.3.1.86
   Acyl carrier protein + Acetyl-CoA <=> Acetyl-ACP + CoA  (cytosol)
   Genes: WP_090642839.1 or WP_090643316.1 or WP_090647132.1 or WP_090650776.1 or (WP_090642836.1 and WP_090643316.1) or (WP_090642836.1 and WP_090647132.1)

44. Beta-ketoacyl-ACP synthase, EC 2.3.1.86
   Acetyl-ACP + H+ + Malonyl-[acyl-carrier protein] => Acyl carrier protein + Acetoacetyl-ACP + CO2  (cytosol)
   Genes: WP_090642839.1 or WP_090643316.1 or WP_090650776.1

45. Fatty acid biosynthesis (n-C14:0)
   Acetoacetyl-ACP + 17 H+ + 5 Malonyl-[acyl-carrier protein] + 12 NADPH => 5 Acyl carrier protein + 5 CO2 + 6 H2O + Myristoyl-ACP (n-C14:0ACP) + 12 NADP+  (cytosol)
   Genes: (WP_090642834.1 and WP_090642839.1 and WP_090650775.1 and WP_090650780.1) or (WP_090642834.1 and WP_090650775.1 and WP_090650776.1 and WP_090650780.1)

46. Fatty acid biosynthesis (n-C16:0)
   Acetoacetyl-ACP + 20 H+ + 6 Malonyl-[acyl-carrier protein] + 14 NADPH => 6 Acyl carrier protein + 6 CO2 + 7 H2O + 14 NADP+ + Palmitoyl-ACP (n-C16:0ACP)  (cytosol)
   Genes: (WP_090642834.1 and WP_090642839.1 and WP_090650775.1 and WP_090650780.1) or (WP_090642834.1 and WP_090650775.1 and WP_090650776.1 and WP_090650780.1)

47. 3-hydroxy-myristoyl-ACP synthesis
   Dodecanoyl-ACP (n-C12:0ACP) + 2 H+ + Malonyl-[acyl-carrier protein] + NADPH => (R)-3-Hydroxytetradecanoyl-[acyl-carrier protein] + Acyl carrier protein + CO2 + NADP+  (cytosol)
   Genes: (WP_090642834.1 and WP_090642839.1) or (WP_090642834.1 and WP_090650776.1)

48. Beta-ketoacyl-ACP synthase (2), EC 2.3.1.180
   Acetyl-CoA + H+ + Malonyl-[acyl-carrier protein] => Acetoacetyl-ACP + CO2 + CoA  (cytosol)
   Genes: WP_090642839.1 or WP_090643316.1 or WP_090647132.1

49. Malonyl-ACP decarboxylase, EC 4.1.1.87
   H+ + Malonyl-[acyl-carrier protein] => Acetyl-ACP + CO2  (cytosol)
   Genes: WP_090642839.1 or WP_090643316.1 or WP_090650776.1

50. Acetyl-CoA C-acyltransferase (decanoyl-CoA) (r), EC 2.3.1.9
   3-Oxododecanoyl-CoA + CoA => Acetyl-CoA + Decanoyl-CoA (n-C10:0CoA)  (cytosol)
   Genes: WP_090648510.1

51. CDP-Diacylglycerol pyrophostatase (Ecoli)
   H2O + 0.02 CDPdiacylglycerol (E coli) => CMP + 2 H+ + 0.02 Phosphatidate (E.coli)  (cytosol)

52. CDP-Diacylglycerol synthetase (Ecoli)
   CTP + H+ + 0.02 Phosphatidate (E.coli) <=> Diphosphate + 0.02 CDPdiacylglycerol (E coli)  (cytosol)
   Genes: WP_090643272.1

53. 3-hydroxyacyl-CoA dehydrogenase (3-oxododecanoyl-CoA), EC 1.1.1.35
   3-Oxododecanoyl-CoA + H+ + NADH <=> (S)-3-Hydroxydodecanoyl-CoA + NAD+  (cytosol)
   Genes: WP_090649408.1

54. 3-hydroxyacyl-CoA dehydrogenase (3-oxododecanoyl-CoA), EC 1.1.1.35
   (S)-3-Hydroxydodecanoyl-CoA + NAD+ => 3-Oxododecanoyl-CoA + H+ + NADH  (cytosol)
   Genes: WP_090647911.1

55. 3-hydroxyacyl-CoA dehydrogenase (3-oxooctadecanoyl-CoA), peroxisomal, EC 1.1.1.35
   3-Oxooctadecanoyl-CoA + H+ + NADH <=> (S)-3-Hydroxyoctadecanoyl-CoA + NAD+  (cytosol)
   Genes: WP_090649408.1

56. 3-hydroxyacyl-CoA dehydrogenase (3-oxooctadecanoyl-CoA), EC 1.1.1.35
   (S)-3-Hydroxyoctadecanoyl-CoA + NAD+ => 3-Oxooctadecanoyl-CoA + H+ + NADH  (cytosol)
   Genes: WP_090647911.1

Subsystem: Membrane Lipid Metabolism